D-alanine biosynthesis in Brevibacterium aurantiacum

Class: Amino-acid biosynthesis. Proteins placed by automatic annotation (unreviewed entries).

Sub-pathway: D-alanine from L-alanine
Step 1 of 1: alanine racemase (EC 5.1.1.1). Genes: BAUR9175_01492 (A0A2H1IMD0), alr (FO013_15790, A0A556CAY0)
  L-alanine = D-alanine [RHEA:20249]
